Agmatine biosynthesis in Acidianus manzaensis

Class: Amine and polyamine biosynthesis. Proteins placed by automatic annotation (unreviewed entries).

Sub-pathway: agmatine from L-arginine
Step 1 of 1: arginine decarboxylase (EC 4.1.1.19). Genes: B6F84_10945 (A0A1W6K1W0)
  L-arginine + H(+) = agmatine + CO2 [RHEA:17641]
